EMBL GEMs Micromonospora cremea DSM 45599: Lysine metabolism
Organism: Micromonospora cremea DSM 45599
6 reactions and 4 genes.
The model file names no subsystems; reactions are grouped by the subsystem or pathway that their identifiers have in BiGG, VMH, KEGG or MetaCyc, so a group may be only a fragment of its pathway.

1. Lysine oxygenase (LYSMO), EC 1.13.12.2
   L-Lysine + O2 -> CO2 + H+ + H2O + 5-Aminopentanamide  (cytosol)

2. APENTAMAH, EC 3.5.1.30
   H2O + 5-Aminopentanamide -> 5-Aminopentanoate + Ammonia  (cytosol)
   Genes: WP_074308171.1

3. 5-aminopentanoate:2-oxoglutarate aminotransferase (APTNAT), EC 2.6.1.48
   2-Oxoglutarate + 5-Aminopentanoate <-> L-Glutamate + 5-Oxopentanoate  (cytosol)

4. Glutarate-semialdehyde:NAD+ oxidoreductase (OXPTNDH), EC 1.2.1.20
   H2O + NAD+ + 5-Oxopentanoate -> 2 H+ + NADH + Glutarate  (cytosol)
   Genes: WP_007464836.1 or WP_074308889.1

5. Glutaryl-CoA synthetase (GLCOAS), EC 6.2.1.6
   ATP + CoA + Glutarate -> ADP + Phosphate + Glutaryl-CoA  (cytosol)

6. Glutaryl-CoA dehydrogenase (citosol) (GLUTCOADHc), EC 1.3.99.7
   FAD + H+ + Glutaryl-CoA -> Crotonoyl-CoA + CO2 + FADH2  (cytosol)
   Genes: WP_074319113.1